Pathway: Carbapenem biosynthesis - Corynebacterium anserum
KEGG pathway cans00332
Organism: Corynebacterium anserum (Prokaryotes > Bacteria > Actinomycetota > Corynebacterium)
The steps and any description are KEGG's general ones. This genome's genes are matched to them by orthology.
Class: Metabolism > Biosynthesis of other secondary metabolites

Carbapenems are broad-spectrum beta-lactam antibiotics, which are often considered as the antibiotics of last resort. A naturally occurring carbapenem, thienamycin, was first discovered in Streptomyces cattleya. This diagram shows how a simple carbapenem, carbapenem-3-carboxylate, is synthesized from malonyl-CoA and pyrroline-5-carboxylate. For structurally complex carbapenems, such as thienamycin, olivanic acid, epi-thienamycin and carbapenems of the OA-6129 group, uncertainty remains about the mechanism and timing for the inversion of the C-5 carbapenam bridgehead, the desaturation of the C-2/C-3 bond and the attachment of the C-2 and C-6 side chains.

Reactions
* L-Glutamate => L-Glutamyl 5-phosphate. ATP + L-Glutamate <=> ADP + L-Glutamyl 5-phosphate (R00239, EC 2.7.2.11). Catalysed by glutamate 5-kinase: GP473_02730.
* L-Glutamyl 5-phosphate => L-Glutamate 5-semialdehyde. L-Glutamate 5-semialdehyde + Orthophosphate + NADP+ <=> L-Glutamyl 5-phosphate + NADPH + H+ (R03313, EC 1.2.1.41). Catalysed by glutamate-5-semialdehyde dehydrogenase: GP473_02735.
